Organism: Bartonella fuyuanensis. Proteins placed by automatic annotation (unreviewed entries).

Member: lipid IVA 3-deoxy-D-manno-octulosonic acid transferase (EC 2.4.99.12). Genes: GGR08_000856 (A0A840E5Z0)
  lipid IVA (E. coli) + CMP-3-deoxy-beta-D-manno-octulosonate = alpha-Kdo-(2->6)-lipid IVA (E. coli) + CMP + H(+) [RHEA:28066]

Pathway: LPS core biosynthesis (bacterial outer membrane biogenesis) in Bartonella fuyuanensis.
